# Benzoate degradation - Yokenella regensburgei
KEGG pathway yre00362
Organism: Yokenella regensburgei (Prokaryotes > Bacteria > Enterobacteria > Yokenella)
Genes are placed on KEGG's reference pathway by orthology. The organism may not use every step.
Class: Metabolism > Xenobiotics biodegradation and metabolism

[Reactions]
  Cyclohexane-1-carboxylate => trans-4-Hydroxycyclohexanecarboxylate. Cyclohexane-1-carboxylate + 2 Reduced ferredoxin + Oxygen + 2 H+ <=> trans-4-Hydroxycyclohexanecarboxylate + 2 Oxidized ferredoxin + H2O (R13327, EC 1.14.15.40). Catalysed by 3-phenylpropionate/trans-cinnamate dioxygenase ferredoxin reductase component: HEC60_14205; ferredoxin, 2Fe-2S: fdx (HEC60_11940).
  2-Hydroxymuconate <=> gamma-Oxalocrotonate (R03966, EC 5.3.2.6). Catalysed by 4-oxalocrotonate tautomerase: HEC60_03470, pptA (HEC60_05545).
  3-Oxoadipyl-CoA => Succinyl-CoA + Acetyl-CoA. Succinyl-CoA + Acetyl-CoA <=> CoA + 3-Oxoadipyl-CoA (R00829, EC 2.3.1.16). Catalysed by acetyl-CoA acyltransferase: fadI (HEC60_11110), fadA (HEC60_18950).
  3-Hydroxypimeloyl-CoA => 3-Oxopimeloyl-CoA. 3-Hydroxypimeloyl-CoA + NAD+ <=> 3-Oxopimeloyl-CoA + NADH + H+ (R05305, EC 1.1.1.35). Catalysed by 3-hydroxyacyl-CoA dehydrogenase / enoyl-CoA hydratase / 3-hydroxybutyryl-CoA epimerase: fadJ (HEC60_11105); 3-hydroxyacyl-CoA dehydrogenase / enoyl-CoA hydratase / 3-hydroxybutyryl-CoA epimerase / enoyl-CoA isomerase: fadB (HEC60_18955).
  3-Oxopimeloyl-CoA => Glutaryl-CoA. 3-Oxopimeloyl-CoA + CoA <=> Glutaryl-CoA + Acetyl-CoA (R05586, EC 2.3.1.16). Catalysed by acetyl-CoA acyltransferase: fadI, fadA.
  Crotonoyl-CoA => (S)-3-Hydroxybutanoyl-CoA. (S)-3-Hydroxybutanoyl-CoA <=> Crotonoyl-CoA + H2O (R03026, EC 4.2.1.17). Catalysed by enoyl-CoA hydratase: HEC60_05165; 3-hydroxyacyl-CoA dehydrogenase / enoyl-CoA hydratase / 3-hydroxybutyryl-CoA epimerase: fadJ; 3-hydroxyacyl-CoA dehydrogenase / enoyl-CoA hydratase / 3-hydroxybutyryl-CoA epimerase / enoyl-CoA isomerase: fadB.
  (S)-3-Hydroxybutanoyl-CoA => Acetoacetyl-CoA. (S)-3-Hydroxybutanoyl-CoA + NADP+ <=> Acetoacetyl-CoA + NADPH + H+ (R01976, EC 1.1.1.157). Catalysed by 3-hydroxybutyryl-CoA dehydrogenase: HEC60_05175.
  Acetoacetyl-CoA => Acetyl-CoA. 2 Acetyl-CoA <=> CoA + Acetoacetyl-CoA (R00238, EC 2.3.1.16, 2.3.1.9). Catalysed by acetyl-CoA C-acetyltransferase: HEC60_13825; acetyl-CoA acyltransferase: fadI, fadA.
  2,6-Dihydroxybenzoate => Resorcinol. 2,6-Dihydroxybenzoate <=> Resorcinol + CO2 (R11353, EC 4.1.1.103). Catalysed by gamma-resorcylate decarboxylase: HEC60_06115.
